One subsystem of EMBL GEMs Mesoplasma florum L1 L1 ATCC 33453, a genome-scale metabolic model of Mesoplasma florum L1 L1 ATCC 33453: 58 reactions and 23 genes.
The model file names no subsystems; reactions are grouped by the subsystem or pathway that their identifiers have in BiGG, VMH, KEGG or MetaCyc, so a group may be only a fragment of its pathway.

1. Adenosine deaminase, EC 3.5.4.4
   Adenosine + H+ + H2O => Inosine + Ammonium  (cytosol)
   Genes: YP_053456.1

2. Purine-nucleoside phosphorylase (Inosine), EC 2.4.2.15
   Inosine + Phosphate <=> Hypoxanthine + Alpha-D-Ribose 1-phosphate  (cytosol)
   Genes: YP_053905.1

3. Hypoxanthine phosphoribosyltransferase (Hypoxanthine), EC 2.4.2.8
   Hypoxanthine + 5-Phospho-alpha-D-ribose 1-diphosphate => IMP + Diphosphate  (cytosol)
   Genes: YP_053705.1

4. Purine-nucleoside phosphorylase (Deoxyinosine), EC 2.4.2.4
   Deoxyinosine + Phosphate <=> 2-Deoxy-D-ribose 1-phosphate + Hypoxanthine  (cytosol)
   Genes: YP_053905.1

5. Deoxyuridine phosphorylase, EC 2.4.2.4
   Deoxyuridine + Phosphate <=> 2-Deoxy-D-ribose 1-phosphate + Uracil  (cytosol)
   Genes: YP_053359.1 or YP_053905.1

6. Purine-nucleoside phosphorylase (Deoxyadenosine), EC 2.4.2.1
   Deoxyadenosine + Phosphate <=> 2-Deoxy-D-ribose 1-phosphate + Adenine  (cytosol)
   Genes: YP_053905.1

7. Purine-nucleoside phosphorylase (Deoxyguanosine), EC 2.4.2.4
   Deoxyguanosine + Phosphate <=> 2-Deoxy-D-ribose 1-phosphate + Guanine  (cytosol)
   Genes: YP_053905.1

8. Thymidine phosphorylase, EC 2.4.2.4
   Phosphate + Thymidine <=> 2-Deoxy-D-ribose 1-phosphate + Thymine  (cytosol)
   Genes: YP_053359.1

9. Guanine deaminase, EC 3.5.4.3
   Guanine + H+ + H2O => Ammonium + Xanthine  (cytosol)
   Genes: YP_053919.1

10. Purine-nucleoside phosphorylase (Xanthosine), EC 2.4.2.1
   Phosphate + Xanthosine <=> Alpha-D-Ribose 1-phosphate + Xanthine  (cytosol)
   Genes: YP_053905.1

11. Purine-nucleoside phosphorylase (Adenosine), EC 2.4.2.1
   Adenosine + Phosphate <=> Adenine + Alpha-D-Ribose 1-phosphate  (cytosol)
   Genes: YP_053905.1

12. Adenine deaminase, EC 3.5.4.2
   Adenine + H+ + H2O => Hypoxanthine + Ammonium  (cytosol)
   Genes: YP_053456.1

13. Adenine phosphoribosyltransferase, EC 2.4.2.8
   Adenine + 5-Phospho-alpha-D-ribose 1-diphosphate => AMP + Diphosphate  (cytosol)
   Genes: YP_053517.1

14. Purine-nucleoside phosphorylase (Guanosine), EC 2.4.2.15
   Guanosine + Phosphate <=> Guanine + Alpha-D-Ribose 1-phosphate  (cytosol)
   Genes: YP_053905.1

15. Guanine phosphoribosyltransferase, EC 2.4.2.8
   Guanine + 5-Phospho-alpha-D-ribose 1-diphosphate => GMP + Diphosphate  (cytosol)
   Genes: YP_053517.1 or YP_053705.1

16. Guanylate kinase (GMP:ATP), EC 2.7.4.8
   ATP + GMP <=> ADP + GDP  (cytosol)
   Genes: YP_053436.1

17. 5'-nucleotidase (GMP), EC 3.1.3.5
   GMP + H2O => Guanosine + Phosphate  (cytosol)

18. Pyrimidine-nucleoside phosphorylase (uracil), EC 2.4.2.3
   Phosphate + Uridine <=> Alpha-D-Ribose 1-phosphate + Uracil  (cytosol)
   Genes: YP_053359.1

19. Uracil phosphoribosyltransferase, EC 2.4.2.9
   5-Phospho-alpha-D-ribose 1-diphosphate + Uracil => Diphosphate + UMP  (cytosol)
   Genes: YP_053347.1

20. UMP kinase, EC 2.7.4.4
   ATP + UMP <=> ADP + UDP  (cytosol)
   Genes: YP_053439.1 or YP_053798.1

21. Adenylate kinase, EC 2.7.4.3
   AMP + ATP <=> 2 ADP  (cytosol)
   Genes: YP_053384.1

22. Adentylate kinase (GTP), EC 2.7.4.4
   AMP + GTP <=> ADP + GDP  (cytosol)
   Genes: YP_053384.1

23. Adentylate kinase (ITP)
   AMP + ITP <=> ADP + IDP  (cytosol)
   Genes: YP_053384.1

24. Adenosine kinase, EC 2.7.1.74
   Adenosine + ATP => ADP + AMP + H+  (cytosol)
   Genes: YP_053384.1 or YP_053789.1

25. CMP nucleosidase, EC 3.2.2.10
   CMP + H2O => Cytosine + Alpha-D-Ribose 5-phosphate  (cytosol)

26. Cytidine deaminase, EC 3.5.4.5
   Cytidine + H+ + H2O => Ammonium + Uridine  (cytosol)
   Genes: YP_053383.1

27. Uridine kinase  ATPUridine, EC 2.7.1.48
   ATP + Uridine => ADP + H+ + UMP  (cytosol)
   Genes: YP_053547.1

28. Uridine kinase (GTP:Uridine), EC 2.7.1.48
   GTP + Uridine => GDP + H+ + UMP  (cytosol)
   Genes: YP_053547.1

29. ATP:cytidine 5'-phosphotransferase, EC 2.7.1.48
   ATP + Cytidine => ADP + CMP + H+  (cytosol)
   Genes: YP_053547.1

30. Cytidine kinase (GTP), EC 2.7.1.48
   Cytidine + GTP => CMP + GDP + H+  (cytosol)
   Genes: YP_053547.1

31. Cytidylate kinase (CMP), EC 2.7.4.25
   ATP + CMP <=> ADP + CDP  (cytosol)
   Genes: YP_053439.1

32. Ribonucleoside-diphosphate reductase (CDP), EC 1.17.4.1
   CDP + Reduced thioredoxin => DCDP + H2O + Oxidized thioredoxin  (cytosol)
   Genes: YP_053770.1 and YP_053772.1

33. Cytidylate kinase (dCMP), EC 2.7.4.25
   ATP + DCMP <=> ADP + DCDP  (cytosol)
   Genes: YP_053439.1

34. Deoxyadenosine deaminase, EC 3.5.4.4
   Deoxyadenosine + H+ + H2O => Deoxyinosine + Ammonium  (cytosol)
   Genes: YP_053456.1

35. Deoxyadenylate kinase, EC 2.7.4.3
   ATP + DAMP <=> ADP + DADP  (cytosol)
   Genes: YP_053384.1

36. Deoxycytidine deaminase, EC 3.5.4.5
   Deoxycytidine + H+ + H2O => Deoxyuridine + Ammonium  (cytosol)
   Genes: YP_053383.1

37. Deoxyuridine kinase (ATP:Deoxyuridine), EC 2.7.1.21
   ATP + Deoxyuridine => ADP + DUMP + H+  (cytosol)
   Genes: YP_053875.1

38. Thymidylate synthase, EC 2.1.1.45
   DUMP + 5,10-Methylenetetrahydrofolate => 7,8-Dihydrofolate + DTMP  (cytosol)
   Genes: YP_053662.1

39. DTMP kinase, EC 2.7.4.9
   ATP + DTMP <=> ADP + DTDP  (cytosol)
   Genes: YP_053916.1

40. Nucleoside-diphosphate kinase (ATP:dTDP), EC 2.7.4.6
   ATP + DTDP <=> ADP + DTTP  (cytosol)

41. Uridylate kinase (dUMP), EC 2.7.4.9
   ATP + DUMP <=> ADP + DUDP  (cytosol)
   Genes: YP_053439.1 or YP_053798.1 or YP_053916.1

42. Nucleoside-diphosphate kinase (ATP:dUDP), EC 2.7.4.6
   ATP + DUDP <=> ADP + DUTP  (cytosol)

43. Deoxyguanylate kinase (dGMP:ATP), EC 2.7.4.8
   ATP + DGMP <=> ADP + DGDP  (cytosol)
   Genes: YP_053436.1

44. GTP amine hydrolysis (spontaneous)
   GTP + H+ + H2O => Ammonium + XTP  (cytosol)
   Genes: none (spontaneous)

45. Nucleoside triphosphate pyrophosphorylase (xtp), EC 3.6.1.66
   H2O + XTP => H+ + Diphosphate + Xanthosine 5'-phosphate  (cytosol)
   Genes: YP_053618.1

46. 5'-nucleotidase (XMP), EC 3.1.3.5
   H2O + Xanthosine 5'-phosphate => Phosphate + Xanthosine  (cytosol)

47. Nucleoside-diphosphate kinase (ATP:UDP), EC 2.7.4.6
   ATP + UDP <=> ADP + UTP  (cytosol)

48. Ribonucleoside triphosphate reductase  UTP, EC 1.17.4.2
   Reduced thioredoxin + UTP => DUTP + H2O + Oxidized thioredoxin  (cytosol)
   Genes: YP_053419.1

49. Nicotinate-nucleotide adenylyltransferase, EC 2.7.7.18
   ATP + H+ + Nicotinate D-ribonucleotide <=> Deamino-NAD+ + Diphosphate  (cytosol)
   Genes: YP_053616.1

50. 5'-nucleotidase (dGMP), EC 3.1.3.89
   DGMP + H2O => Deoxyguanosine + Phosphate  (cytosol)

51. Nucleoside-triphosphatase (ITP), EC 3.6.1.5
   H2O + ITP => H+ + IDP + Phosphate  (cytosol)
   Genes: YP_053463.1

52. Nucleoside-triphosphatase (GTP), EC 3.6.5.6
   GTP + H2O => GDP + H+ + Phosphate  (cytosol)
   Genes: YP_053463.1

53. Nucleoside-triphosphatase (CTP), EC 3.6.1.5
   CTP + H2O => CDP + H+ + Phosphate  (cytosol)
   Genes: YP_053463.1

54. Ribonucleoside-diphosphate reductase (GDP), EC 1.17.4.1
   GDP + Reduced thioredoxin => DGDP + H2O + Oxidized thioredoxin  (cytosol)
   Genes: YP_053770.1 and YP_053772.1

55. Ribonucleoside triphosphate reductase  ATP, EC 1.17.4.2
   ATP + Reduced thioredoxin => DATP + H2O + Oxidized thioredoxin  (cytosol)
   Genes: YP_053419.1

56. Ribonucleoside triphosphate reductase  GTP, EC 1.17.4.2
   GTP + Reduced thioredoxin => DGTP + H2O + Oxidized thioredoxin  (cytosol)
   Genes: YP_053419.1

57. Ribonucleoside triphosphate reductase  CTP, EC 1.17.4.2
   CTP + Reduced thioredoxin => DCTP + H2O + Oxidized thioredoxin  (cytosol)
   Genes: YP_053419.1

58. Thymidine kinase (ATP:thymidine), EC 2.7.1.21
   ATP + Thymidine => ADP + DTMP + H+  (cytosol)
   Genes: YP_053875.1

Subsystem: Nucleotide Salvage Pathway